Alanine, aspartate and glutamate metabolism - Beta proteobacterium CB
KEGG pathway bprc00250
Organism: Beta proteobacterium CB (Prokaryotes > Bacteria > Betaproteobacteria > unclassified Betaproteobacteria)
Genes are placed on KEGG's reference pathway by orthology. The organism may not use every step.
Only part of this genome's gene assignments is listed here.
Class: Metabolism > Amino acid metabolism

Reactions
* Succinate semialdehyde => Succinate. Succinate semialdehyde + NAD+ + H2O <=> Succinate + NADH + H+ (R00713, EC 1.2.1.16). Catalysed by succinate-semialdehyde dehydrogenase / glutarate-semialdehyde dehydrogenase: D521_0261.
* Succinate semialdehyde => Succinate. Succinate semialdehyde + NADP+ + H2O <=> Succinate + NADPH + H+ (R00714, EC 1.2.1.16, 1.2.1.79). Catalysed by succinate-semialdehyde dehydrogenase / glutarate-semialdehyde dehydrogenase: D521_0261.
* L-Glutamate <=> Ammonia + 2-Oxoglutarate. L-Glutamate + NADP+ + H2O <=> 2-Oxoglutarate + Ammonia + NADPH + H+ (R00248, EC 1.4.1.13). Catalysed by glutamate synthase (NADPH) large chain: D521_0093; glutamate synthase (NADPH) small chain: D521_0094.
* L-Glutamine + 2-Oxoglutarate => L-Glutamate. 2 L-Glutamate + NADP+ <=> L-Glutamine + 2-Oxoglutarate + NADPH + H+ (R00114, EC 1.4.1.13). Catalysed by glutamate synthase (NADPH) large chain: D521_0093; glutamate synthase (NADPH) small chain: D521_0094.
* L-Glutamine => Ammonia + L-Glutamate. L-Glutamine + H2O <=> L-Glutamate + Ammonia (R00256, EC 6.3.5.5). Catalysed by carbamoyl-phosphate synthase large subunit: carB (D521_0779); carbamoyl-phosphate synthase small subunit: D521_0778.
* L-Glutamine => Carbamoyl phosphate. 2 ATP + L-Glutamine + HCO3- + H2O <=> 2 ADP + Orthophosphate + L-Glutamate + Carbamoyl phosphate (R00575, EC 6.3.5.5). Catalysed by carbamoyl-phosphate synthase large subunit: carB; carbamoyl-phosphate synthase small subunit: D521_0778.
* L-Glutamine => D-Glucosamine 6-phosphate. L-Glutamine + D-Fructose 6-phosphate <=> L-Glutamate + D-Glucosamine 6-phosphate (R00768, EC 2.6.1.16). Catalysed by glutamine---fructose-6-phosphate transaminase (isomerizing): D521_1993.
* L-Glutamine => 5-Phosphoribosylamine. 5-Phosphoribosylamine + Diphosphate + L-Glutamate <=> L-Glutamine + 5-Phospho-alpha-D-ribose 1-diphosphate + H2O (R01072, EC 2.4.2.14). Catalysed by amidophosphoribosyltransferase: D521_0992.
* L-Alanine <=> Pyruvate. L-Alanine + 2-Oxoglutarate <=> Pyruvate + L-Glutamate (R00258, EC 2.6.1.2). Catalysed by alanine-synthesizing transaminase: D521_1385.
* Pyruvate => L-Alanine. L-Alanine + NAD+ + H2O <=> Pyruvate + Ammonia + NADH + H+ (R00396, EC 1.4.1.1). Catalysed by alanine dehydrogenase: D521_0530.
* L-Alanine => Pyruvate. L-Alanine + Glyoxylate <=> Pyruvate + Glycine (R00369, EC 2.6.1.44). Catalysed by alanine-glyoxylate transaminase / serine-glyoxylate transaminase / serine-pyruvate transaminase: D521_0472.
* L-Aspartate => Oxaloacetate. L-Aspartate + H2O + Oxygen <=> Oxaloacetate + Ammonia + Hydrogen peroxide (R00357, EC 1.4.3.16). Catalysed by L-aspartate oxidase: D521_0697.
* L-Asparagine => L-Aspartate. L-Asparagine + H2O <=> L-Aspartate + Ammonia (R00485, EC 3.5.1.1). Catalysed by L-asparaginase: D521_1403.
* L-Aspartate => N6-(1,2-Dicarboxyethyl)-AMP. GTP + IMP + L-Aspartate <=> GDP + Orthophosphate + N6-(1,2-Dicarboxyethyl)-AMP (R01135, EC 6.3.4.4). Catalysed by adenylosuccinate synthase: D521_1066.
* N6-(1,2-Dicarboxyethyl)-AMP => Fumarate. N6-(1,2-Dicarboxyethyl)-AMP <=> Fumarate + AMP (R01083, EC 4.3.2.2). Catalysed by adenylosuccinate lyase: D521_1776.
* L-Aspartate => N-Carbamoyl-L-aspartate. Carbamoyl phosphate + L-Aspartate <=> Orthophosphate + N-Carbamoyl-L-aspartate (R01397, EC 2.1.3.2). Catalysed by aspartate carbamoyltransferase catalytic subunit: pyrB (D521_0249).
* L-Aspartate => N-(L-Arginino)succinate. ATP + L-Citrulline + L-Aspartate <=> AMP + Diphosphate + N-(L-Arginino)succinate (R01954, EC 6.3.4.5). Catalysed by argininosuccinate synthase: D521_1735.
* N-(L-Arginino)succinate => Fumarate. N-(L-Arginino)succinate <=> Fumarate + L-Arginine (R01086, EC 4.3.2.1). Catalysed by argininosuccinate lyase: D521_0520.
